Transport, extracellular in Jiangella muralis DSM 45357
Subsystem of EMBL GEMs Jiangella muralis DSM 45357, a genome-scale metabolic model of Jiangella muralis DSM 45357. It holds 25 reactions and 19 genes.
The model file names no subsystems; reactions are grouped by the subsystem or pathway that their identifiers have in BiGG, VMH, KEGG or MetaCyc, so a group may be only a fragment of its pathway.

reaction | equation | compartment | EC | gene rule | PMID
ACALDt: Acetaldehyde reversible transport | Acetaldehyde [extracellular space] <=> Acetaldehyde [cytosol] | several | - | none (spontaneous) | -
ARGt5r: ARGtiDF | L-Arginine [extracellular space] <=> L-Arginine [cytosol] | several | - | WP_053203365.1 | -
BZt: Benzoate transport (diffusion) | Benzoate [extracellular space] <=> Benzoate [cytosol] | several | - | none (spontaneous) | -
CO2t: CO2 transporter via diffusion | CO2 [extracellular space] <=> CO2 [cytosol] | several | - | none (spontaneous) | -
COt: CO transporter via diffusion | Carbon monoxide [cytosol] <=> Carbon monoxide [extracellular space] | several | - | - | -
ETHAt: Ethanolamine transport via diffusion  extracellular | Ethanolamine [extracellular space] <=> Ethanolamine [cytosol] | several | - | - | -
FUCt: L-fucose transport via proton symport | L-Fucose [extracellular space] + H+ [extracellular space] <=> L-Fucose [cytosol] + H+ [cytosol] | several | - | - | -
GLCt2: D-glucose transport in via proton symport | D-Glucose [extracellular space] + H+ [extracellular space] => D-Glucose [cytosol] + H+ [cytosol] | several | - | WP_083460074.1 | -
GLYALDt: Glyceraldehyde facilitated diffusion | D-Glyceraldehyde [extracellular space] <=> D-Glyceraldehyde [cytosol] | several | - | WP_053203577.1 or WP_083460208.1 | -
GLYCt: Glycerol transport via channel | Glycerol [cytosol] <=> Glycerol [extracellular space] | several | - | WP_053203577.1 or WP_083460208.1 | -
GUAt2r: Guanine reversible transport via proton symport | Guanine [extracellular space] + H+ [extracellular space] => Guanine [cytosol] + H+ [cytosol] | several | - | WP_083459726.1 | -
H2Ot: H2O transport via diffusion | H2O [extracellular space] <=> H2O [cytosol] | several | - | none (spontaneous) | -
H2St | Hydrogen sulfide [extracellular space] <=> Hydrogen sulfide [cytosol] | several | - | none (spontaneous) | -
HXANt2r: Hypoxanthine reversible transport via proton symport | H+ [extracellular space] + Hypoxanthine [extracellular space] => H+ [cytosol] + Hypoxanthine [cytosol] | several | - | WP_083459726.1 | -
Kt2r: Potassium reversible transport  via proton symport | H+ [extracellular space] + Potassium [extracellular space] => H+ [cytosol] + Potassium [cytosol] | several | - | WP_053206328.1 | -
LYSt5r: LYStiDF | L-Lysine [extracellular space] <=> L-Lysine [cytosol] | several | - | WP_053203365.1 | -
NAt3_1: Sodium proton antiporter  HNA is 11 | Sodium [cytosol] + H+ [extracellular space] => H+ [cytosol] + Sodium [extracellular space] | several | - | WP_053202253.1 or WP_053202341.1 or WP_053202342.1 or WP_053202577.1 or WP_053203104.1 or WP_053203956.1 or WP_053204371.1 or WP_053207102.1 | -
NH4t: Ammonia reversible transport | Ammonium [extracellular space] <=> Ammonium [cytosol] | several | - | WP_053203836.1 (can also be spontaneous) | -
O2t: O2 transport  diffusion | O2 [extracellular space] <=> O2 [cytosol] | several | - | none (spontaneous) | -
ORNt: Ornithine transport via diffusion | Ornithine [extracellular space] <=> Ornithine [cytosol] | several | - | WP_053203365.1 | -
PNTOt2: Pantothenate reversible transport via proton symport | H+ [extracellular space] + (R)-Pantothenate [extracellular space] <=> H+ [cytosol] + (R)-Pantothenate [cytosol] | several | - | WP_053206879.1 | -
PNTOt4: Pantothenate sodium symporter | Sodium [extracellular space] + (R)-Pantothenate [extracellular space] <=> Sodium [cytosol] + (R)-Pantothenate [cytosol] | several | - | WP_053206115.1 | -
PROt2r: L proline reversible transport via proton symport | H+ [extracellular space] + L-Proline [extracellular space] <=> H+ [cytosol] + L-Proline [cytosol] | several | - | WP_053206506.1 | -
SPMDt3: Spermidine transport out via proton antiport | Spermidine [cytosol] + H+ [extracellular space] => H+ [cytosol] + Spermidine [extracellular space] | several | - | WP_053206269.1 | -
UREAt: Urea transport via facilitate diffusion | Urea [extracellular space] <=> Urea [cytosol] | several | - | WP_053203577.1 or WP_083460208.1 | -